Organism: Trifolium pratense
Source: MapMan bin assignment (PLAZA 5.0)

RAB-GTPase activities (45):
TPR.G10298, TPR.G10481, TPR.G1054, TPR.G10551, TPR.G11776, TPR.G1470, TPR.G15637, TPR.G16009, TPR.G16066, TPR.G16191, TPR.G17036, TPR.G17679, TPR.G17836, TPR.G19188, TPR.G19709, TPR.G19985, TPR.G21018, TPR.G2117, TPR.G2136, TPR.G21458, TPR.G21623, TPR.G21723, TPR.G21744, TPR.G2244, TPR.G25645,
TPR.G25735, TPR.G25865, TPR.G27868, TPR.G28235, TPR.G28797, TPR.G31892, TPR.G33307, TPR.G33685, TPR.G34850, TPR.G37213, TPR.G37270, TPR.G37417, TPR.G37748, TPR.G4395, TPR.G4709, TPR.G5318, TPR.G6220, TPR.G6265, TPR.G6404, TPR.G8696

Golgin-mediated (8):
TPR.G1406, TPR.G18168, TPR.G21387, TPR.G21711, TPR.G25095, TPR.G29569, TPR.G31948, TPR.G35781

RAB-GTPase activation (19):
TPR.G6599, TPR.G15072, TPR.G14698, TPR.G7915, TPR.G24542, TPR.G10432, TPR.G16488, TPR.G6502, TPR.G19969, TPR.G27151, TPR.G26493, TPR.G34220, TPR.G11808, TPR.G35658, TPR.G33615, TPR.G26469, TPR.G35712, TPR.G25876, TPR.G35076

RAB-GTPase guanyl-nucleotide exchange (1):
TPR.G17362

RAB-GTPase membrane association (19):
TPR.G7946 TPR.G39534 TPR.G2825 TPR.G7906 TPR.G35725 TPR.G6373 TPR.G30435 TPR.G35491 TPR.G5176 TPR.G12775 TPR.G29310 TPR.G6517 TPR.G6750 TPR.G5746 TPR.G2874 TPR.G11959 TPR.G18385 TPR.G5253 TPR.G303

RAB5-RAB7-dependent pathway (11):
TPR.G35439, TPR.G11547, TPR.G19250, TPR.G37279, TPR.G3158, TPR.G16695, TPR.G32950, TPR.G10298, TPR.G37213, TPR.G5318, TPR.G6192

TRAPP-II complex-specific components (9):
TPR.G12057 TPR.G13762 TPR.G24681 TPR.G32114 TPR.G33257 TPR.G38909 TPR.G38939 TPR.G39014 TPR.G40835

TRAPP-III-complex-specific components (3):
TPR.G22881 TPR.G27924 TPR.G31289

GARP/EARP complexes (6):
TPR.G10262, TPR.G10474, TPR.G19758, TPR.G22668, TPR.G35043, TPR.G4118

HOPS/CORVET complexes (17):
TPR.G10283, TPR.G10285, TPR.G13573, TPR.G13579, TPR.G13585, TPR.G13595, TPR.G16790, TPR.G19826, TPR.G20801, TPR.G22289, TPR.G25270, TPR.G26159, TPR.G28496, TPR.G31565, TPR.G34978, TPR.G35046, TPR.G3804

MapMan bin: Vesicle trafficking > post-Golgi trafficking > vesicle tethering
Identifier: 22.3.4
Parent bin: Vesicle trafficking > post-Golgi trafficking
Child terms with annotated genes: Vesicle trafficking > post-Golgi trafficking > vesicle tethering > RAB-GTPase activities (45); Vesicle trafficking > post-Golgi trafficking > vesicle tethering > Golgin-mediated tethering (8); Vesicle trafficking > post-Golgi trafficking > vesicle tethering > RAB-GTPase activation (19); Vesicle trafficking > post-Golgi trafficking > vesicle tethering > RAB-GTPase guanyl-nucleotide exchange (1); Vesicle trafficking > post-Golgi trafficking > vesicle tethering > RAB-GTPase membrane association (19); Vesicle trafficking > post-Golgi trafficking > vesicle tethering > RAB5-RAB7-dependent pathway (11); Vesicle trafficking > post-Golgi trafficking > vesicle tethering > TRAPP-II complex-specific components (9); Vesicle trafficking > post-Golgi trafficking > vesicle tethering > TRAPP-III-complex-specific components (3); Vesicle trafficking > post-Golgi trafficking > vesicle tethering > GARP/EARP complexes (6); Vesicle trafficking > post-Golgi trafficking > vesicle tethering > HOPS/CORVET tethering complexes (17)
